Organism: Homo sapiens

Components:
1. POU2F2 (POU domain, class 2, transcription factor 2, UniProt P09086)
2. FOSB (Protein FosB, UniProt P53539)
3. AUH (Methylglutaconyl-CoA hydratase, mitochondrial, UniProt Q13825)
4. FAAP20 (Fanconi anemia core complex-associated protein 20, UniProt Q6NZ36)
5. TMEM108 (Transmembrane protein 108, UniProt Q6UXF1)

hu.MAP: huMAP3_11678.1
Evidence: machine learning method evidence used in automatic assertion (ECO:0008004)

Complex: Predicted complex AUH-FAAP20-FOSB-POU2F2 and others
Complex Portal accession: CPX-17519